L-phenylalanine biosynthesis in [Clostridium] hylemonae DSM 15053

Class: Amino-acid biosynthesis. Proteins placed by automatic annotation (unreviewed entries).

Sub-pathway: phenylpyruvate from prephenate
Step 1 of 1: prephenate dehydratase (EC 4.2.1.51); chorismate mutase (EC 5.4.99.5). Genes: CLOHYLEM_06616 (C0C3F4)
  prephenate + H(+) = 3-phenylpyruvate + CO2 + H2O [RHEA:21648]
  chorismate = prephenate [RHEA:13897]
